L-methionine biosynthesis via salvage pathway in Candidatus Erwinia dacicola

Class: Amino-acid biosynthesis. Proteins placed by automatic annotation (unreviewed entries).

Sub-pathway: S-methyl-5-thio-alpha-D-ribose 1-phosphate from S-methyl-5'-thioadenosine (hydrolase route)
Step 1 of 2: adenosylhomocysteine nucleosidase (EC 3.2.2.9); methylthioadenosine nucleosidase (EC 3.2.2.16). Genes: mtnN (ACZ87_02148, A0A1E7Z4E9)
  S-methyl-5'-thioadenosine + H2O = 5-(methylsulfanyl)-D-ribose + adenine [RHEA:13617]
  5'-deoxyadenosine + H2O = 5-deoxy-D-ribose + adenine [RHEA:29859]
  S-adenosyl-L-homocysteine + H2O = S-(5-deoxy-D-ribos-5-yl)-L-homocysteine + adenine [RHEA:17805]
